Target: Guca1b
Organism: Mus musculus (translated from human by orthology)
Identifier: Q8VBV8
Protein name: Guanylyl cyclase-activating protein 2

Regulation collected from pathway and interaction resources:
Gucy2e (Retinal guanylyl cyclase 1) acts on Guca1b [HPRD, PhosphoPoint, Wang; PMID 9931003]
Gucy2f (Retinal guanylyl cyclase 2) acts on Guca1b [HPRD, PhosphoPoint, Wang; PMID 9698373]
Signalling regulators without a cited paper, each acts on Guca1b: Prkaca [iPTMnet]
Ar (Androgen receptor) regulates transcription of Guca1b [HTRIdb; PMID 20610535]